Coenzyme metabolism > prenylquinone biosynthesis > plastoquinone biosynthesis
Acer truncatum, MapMan bin assignment (PLAZA 5.0)

Identifier: 7.8.4
Parent bin: Coenzyme metabolism > prenylquinone biosynthesis
Child terms with annotated genes: Coenzyme metabolism > prenylquinone biosynthesis > plastoquinone biosynthesis > homogentisate solanesyltransferase (HST) (1); Coenzyme metabolism > prenylquinone biosynthesis > plastoquinone biosynthesis > MSBQ-methyltransferase (APG1) (2)

Coenzyme metabolism > prenylquinone biosynthesis > plastoquinone biosynthesis > homogentisate solanesyltransferase (HST) (1):
- Atru.chr8.1232

Coenzyme metabolism > prenylquinone biosynthesis > plastoquinone biosynthesis > MSBQ-methyltransferase (APG1) (2):
Atru.chr4.2322 Atru.chr5.1533
